Organism: Glaciibacter superstes SW19, genome GCF_030866825.1 (Actinomycetota); 7 of 9 orthologous groups of one pathway present.

- FolE, GTP cyclohydrolase I (COG0302; EC 3.5.4.16): QU604_RS03210 (WP_308467358.1, 192 aa), QU604_RS17450 (WP_308465880.1, 223 aa)
  GTP + H2O = 7,8-dihydroneopterin 3'-triphosphate + formate + H(+)
- NIF3, GTP cyclohydrolase II (COG0327; EC 3.5.4.16): QU604_RS11425 (WP_308464759.1, 274 aa)
  GTP + H2O = 7,8-dihydroneopterin 3'-triphosphate + formate + H(+)
- FolB, Dihydroneopterin aldolase (COG1539; EC 4.1.2.25): QU604_RS03220 (WP_308467360.1, 131 aa)
  7,8-dihydroneopterin = 6-hydroxymethyl-7,8-dihydropterin + glycolaldehyde
- FolK, 7,8-dihydro-6-hydroxymethylpterin-pyrophosphokinase (COG0801; EC 2.7.6.3): QU604_RS03225 (WP_308467361.1, 186 aa)
  6-hydroxymethyl-7,8-dihydropterin + ATP = (7,8-dihydropterin-6-yl)methyl diphosphate + AMP + H(+)
- FolP, Dihydropteroate synthase (COG0294; EC 2.5.1.15): QU604_RS02360 (WP_308467194.1, 261 aa), QU604_RS03215 (WP_308467359.1, 388 aa), QU604_RS17440 (WP_308465878.1, 330 aa)
  (7,8-dihydropterin-6-yl)methyl diphosphate + 4-aminobenzoate = 7,8-dihydropteroate + diphosphate
- FolC, Folylpolyglutamate synthase/Dihydrofolate synthase (COG0285; EC 6.3.2.12;EC 6.3.2.17): QU604_RS02370 (WP_308467196.1, 447 aa), QU604_RS11980 (WP_308464862.1, 458 aa)
  7,8-dihydropteroate + L-glutamate + ATP = 7,8-dihydrofolate + ADP + phosphate + H(+); (6S)-5,6,7,8-tetrahydrofolyl-(gamma-L-Glu)(n) + L-glutamate + ATP = (6S)-5,6,7,8-tetrahydrofolyl-(gamma-L-Glu)(n+1) + ADP + phosphate + H(+)
- FolA, Dihydrofolate reductase (COG0262; EC 1.5.1.3): QU604_RS00980 (WP_308469011.1, 185 aa), QU604_RS02890 (WP_308467298.1, 204 aa), QU604_RS04440 (WP_308467585.1, 183 aa), QU604_RS10210 (WP_308468696.1, 178 aa), QU604_RS10215 (WP_308468697.1, 204 aa), QU604_RS10410 (WP_308468733.1, 201 aa), QU604_RS10455 (WP_308468740.1, 215 aa), QU604_RS11435 (WP_308464761.1, 162 aa), QU604_RS16070 (WP_308465625.1, 193 aa), QU604_RS17110 (WP_308465818.1, 201 aa), QU604_RS18565 (WP_308466089.1, 178 aa), QU604_RS18570 (WP_308466090.1, 160 aa), QU604_RS20300 (WP_308466411.1, 193 aa), QU604_RS20465 (WP_308466443.1, 193 aa)
  (6S)-5,6,7,8-tetrahydrofolate + NADP(+) = 7,8-dihydrofolate + NADPH + H(+)
Not found in this genome: FolE2 (COG1469), PhoA (COG1785)

Pathway or system: Folate biosynthesis.
